Fatty acid degradation - Adhaeribacter radiodurans
KEGG pathway add00071
Organism: Adhaeribacter radiodurans (Prokaryotes > Bacteria > Bacteroidota > Adhaeribacter)
Projected from a reference pathway through KEGG orthologs, so not all of it need apply to this organism.
Class: Metabolism > Lipid metabolism

## beta-Oxidation (module M00087, partly present)
1. Palmitoyl-CoA => trans-Hexadec-2-enoyl-CoA. Reaction R01279. No gene is listed for this step.
2. trans-Hexadec-2-enoyl-CoA <=> (S)-3-Hydroxyhexadecanoyl-CoA. (S)-3-Hydroxyhexadecanoyl-CoA <=> trans-Hexadec-2-enoyl-CoA + H2O (R04738, EC 4.2.1.17). Catalysed by enoyl-CoA hydratase: HUW48_07770.
3. (S)-3-Hydroxyhexadecanoyl-CoA <=> 3-Oxopalmitoyl-CoA. (S)-3-Hydroxyhexadecanoyl-CoA + NAD+ <=> 3-Oxopalmitoyl-CoA + NADH + H+ (R04737, EC 1.1.1.35). Catalysed by 3-hydroxyacyl-CoA dehydrogenase: HUW48_02780.
4. 3-Oxopalmitoyl-CoA <=> Tetradecanoyl-CoA + Acetyl-CoA. Tetradecanoyl-CoA + Acetyl-CoA <=> CoA + 3-Oxopalmitoyl-CoA (R03991, EC 2.3.1.16). Catalysed by acetyl-CoA acyltransferase: HUW48_02785.
5. Tetradecanoyl-CoA => trans-Tetradec-2-enoyl-CoA. Reaction R03990. No gene is listed for this step.
6. trans-Tetradec-2-enoyl-CoA <=> (S)-3-Hydroxytetradecanoyl-CoA. (S)-3-Hydroxytetradecanoyl-CoA <=> trans-Tetradec-2-enoyl-CoA + H2O (R04740, EC 4.2.1.17). Catalysed by enoyl-CoA hydratase: HUW48_07770.
7. (S)-3-Hydroxytetradecanoyl-CoA <=> 3-Oxotetradecanoyl-CoA. (S)-3-Hydroxytetradecanoyl-CoA + NAD+ <=> 3-Oxotetradecanoyl-CoA + NADH (R04739, EC 1.1.1.35). Catalysed by 3-hydroxyacyl-CoA dehydrogenase: HUW48_02780.
8. 3-Oxotetradecanoyl-CoA <=> Lauroyl-CoA + Acetyl-CoA. Lauroyl-CoA + Acetyl-CoA <=> CoA + 3-Oxotetradecanoyl-CoA (R03858, EC 2.3.1.16). Catalysed by acetyl-CoA acyltransferase: HUW48_02785.
9. Lauroyl-CoA => 2-trans-Dodecenoyl-CoA. Reaction R03857. No gene is listed for this step.
10. 2-trans-Dodecenoyl-CoA <=> (S)-3-Hydroxydodecanoyl-CoA. (S)-3-Hydroxydodecanoyl-CoA <=> 2-trans-Dodecenoyl-CoA + H2O (R04170, EC 4.2.1.17). Catalysed by enoyl-CoA hydratase: HUW48_07770.
11. (S)-3-Hydroxydodecanoyl-CoA <=> 3-Oxododecanoyl-CoA. (S)-3-Hydroxydodecanoyl-CoA + NAD+ <=> 3-Oxododecanoyl-CoA + NADH + H+ (R04741, EC 1.1.1.35). Catalysed by 3-hydroxyacyl-CoA dehydrogenase: HUW48_02780.
12. 3-Oxododecanoyl-CoA <=> Decanoyl-CoA + Acetyl-CoA. Decanoyl-CoA + Acetyl-CoA <=> CoA + 3-Oxododecanoyl-CoA (R04742, EC 2.3.1.16). Catalysed by acetyl-CoA acyltransferase: HUW48_02785.
13. Decanoyl-CoA => trans-Dec-2-enoyl-CoA. Reaction R04754. No gene is listed for this step.
14. trans-Dec-2-enoyl-CoA <=> (S)-Hydroxydecanoyl-CoA. (S)-Hydroxydecanoyl-CoA <=> trans-Dec-2-enoyl-CoA + H2O (R04744, EC 4.2.1.17). Catalysed by enoyl-CoA hydratase: HUW48_07770.
15. (S)-Hydroxydecanoyl-CoA <=> 3-Oxodecanoyl-CoA. (S)-Hydroxydecanoyl-CoA + NAD+ <=> 3-Oxodecanoyl-CoA + NADH + H+ (R04743, EC 1.1.1.35). Catalysed by 3-hydroxyacyl-CoA dehydrogenase: HUW48_02780.
16. 3-Oxodecanoyl-CoA <=> Octanoyl-CoA + Acetyl-CoA. Octanoyl-CoA + Acetyl-CoA <=> CoA + 3-Oxodecanoyl-CoA (R03778, EC 2.3.1.16). Catalysed by acetyl-CoA acyltransferase: HUW48_02785.
17. Octanoyl-CoA => trans-Oct-2-enoyl-CoA. Reaction R03777. No gene is listed for this step.
18. trans-Oct-2-enoyl-CoA <=> (S)-3-Hydroxyoctanoyl-CoA. (S)-3-Hydroxyoctanoyl-CoA <=> trans-Oct-2-enoyl-CoA + H2O (R04746, EC 4.2.1.17). Catalysed by enoyl-CoA hydratase: HUW48_07770.
19. (S)-3-Hydroxyoctanoyl-CoA <=> 3-Oxooctanoyl-CoA. (S)-3-Hydroxyoctanoyl-CoA + NAD+ <=> 3-Oxooctanoyl-CoA + NADH + H+ (R04745, EC 1.1.1.35). Catalysed by 3-hydroxyacyl-CoA dehydrogenase: HUW48_02780.
20. 3-Oxooctanoyl-CoA <=> Hexanoyl-CoA + Acetyl-CoA. Hexanoyl-CoA + Acetyl-CoA <=> CoA + 3-Oxooctanoyl-CoA (R04747, EC 2.3.1.16). Catalysed by acetyl-CoA acyltransferase: HUW48_02785.
21. Hexanoyl-CoA => trans-Hex-2-enoyl-CoA. Hexanoyl-CoA + FAD <=> trans-Hex-2-enoyl-CoA + FADH2 (R04751, EC 1.3.8.1). Catalysed by butyryl-CoA dehydrogenase: HUW48_26285.
22. trans-Hex-2-enoyl-CoA <=> (S)-Hydroxyhexanoyl-CoA. (S)-Hydroxyhexanoyl-CoA <=> trans-Hex-2-enoyl-CoA + H2O (R04749, EC 4.2.1.17). Catalysed by enoyl-CoA hydratase: HUW48_07770.
23. (S)-Hydroxyhexanoyl-CoA <=> 3-Oxohexanoyl-CoA. (S)-Hydroxyhexanoyl-CoA + NAD+ <=> 3-Oxohexanoyl-CoA + NADH + H+ (R04748, EC 1.1.1.35). Catalysed by 3-hydroxyacyl-CoA dehydrogenase: HUW48_02780.
24. 3-Oxohexanoyl-CoA <=> Butanoyl-CoA + Acetyl-CoA. Acetyl-CoA + Butanoyl-CoA <=> CoA + 3-Oxohexanoyl-CoA (R01177, EC 2.3.1.16, 2.3.1.9). Catalysed by acetyl-CoA C-acetyltransferase: HUW48_08625; acetyl-CoA acyltransferase: HUW48_02785.
25. Butanoyl-CoA => Crotonoyl-CoA. Butanoyl-CoA + FAD <=> FADH2 + Crotonoyl-CoA (R01175, EC 1.3.8.1). Catalysed by butyryl-CoA dehydrogenase: HUW48_26285.
26. Crotonoyl-CoA <=> (S)-3-Hydroxybutanoyl-CoA. (S)-3-Hydroxybutanoyl-CoA <=> Crotonoyl-CoA + H2O (R03026, EC 4.2.1.17). Catalysed by enoyl-CoA hydratase: HUW48_07770.
27. (S)-3-Hydroxybutanoyl-CoA <=> Acetoacetyl-CoA. (S)-3-Hydroxybutanoyl-CoA + NAD+ <=> Acetoacetyl-CoA + NADH + H+ (R01975, EC 1.1.1.35). Catalysed by 3-hydroxyacyl-CoA dehydrogenase: HUW48_02780.
28. Acetoacetyl-CoA <=> Acetyl-CoA. 2 Acetyl-CoA <=> CoA + Acetoacetyl-CoA (R00238, EC 2.3.1.16, 2.3.1.9). Catalysed by acetyl-CoA C-acetyltransferase: HUW48_08625; acetyl-CoA acyltransferase: HUW48_02785.

## Further reactions
  Hexadecanoic acid <=> Palmitoyl-CoA. ATP + Hexadecanoic acid + CoA <=> AMP + Palmitoyl-CoA + Diphosphate (R01280, EC 6.2.1.3). Catalysed by long-chain-fatty-acid---CoA ligase: HUW48_02770, HUW48_22180.
  Glutaryl-CoA => Crotonoyl-CoA. Glutaryl-CoA + FAD <=> FADH2 + Crotonoyl-CoA + CO2 (R02487, EC 1.3.8.6). Catalysed by glutaryl-CoA dehydrogenase: HUW48_15960.

## Modules complete in this genome
  beta-Oxidation, acyl-CoA synthesis (M00086)
